AGORA2 Clostridium niameyense DSM 100441: Vitamin B2 metabolism
Organism: Clostridium niameyense DSM 100441
10 reactions and 9 genes.

reaction | equation | compartment | EC | gene rule | PMID
DB4PS: 3,4-Dihydroxy-2-butanone-4-phosphate synthase | D-ribulose 5-phosphate(2-) -> 3,4-dihydroxy-2-butanone 4-phosphate + Formate + proton | cytosol | 4.1.99.12 | BN1711_RS03860 | -
RBFSa: riboflavin synthase | 4-(1-D-Ribitylamino)-5-aminouracil + 3,4-dihydroxy-2-butanone 4-phosphate -> 6,7-Dimethyl-8-(1-D-ribityl)lumazine + 2 Water + hydrogenphosphate | cytosol | 2.5.1.9 | BN1711_RS03865 | -
RBFSb: riboflavin synthase | 2 6,7-Dimethyl-8-(1-D-ribityl)lumazine -> 4-(1-D-Ribitylamino)-5-aminouracil + Riboflavin | cytosol | 2.5.1.9 | BN1711_RS03855 | -
RBFK: Riboflavin Kinase | ATP + Riboflavin -> ADP + FMN + proton | cytosol | 2.7.1.26 | BN1711_RS05630 | -
FMNAT: FMN Adenylyltransferase | ATP + FMN + proton -> Flavin adenine dinucleotide oxidized + Diphosphate | cytosol | 2.7.7.2 | BN1711_RS05630 | -
GTPCII: GTP cyclohydrolase II | GTP + 3 Water -> 2,5-Diamino-6-hydroxy-4-(5-phosphoribosylamino)-pyrimidine + Formate + 2 proton + Diphosphate | cytosol | 3.5.4.25 | BN1711_RS03860 | -
DHPPDA: diaminohydroxyphosphoribosylaminopyrimidine deaminase | 2,5-Diamino-6-hydroxy-4-(5-phosphoribosylamino)-pyrimidine + Water + proton -> 5-Amino-6-(5-phosphoribosylamino)uracil + Ammonium | cytosol | 3.5.4.26 | BN1711_RS03850 | -
APRAUR: 5-amino-6-(5-phosphoribosylamino)uracil reductase | 5-Amino-6-(5-phosphoribosylamino)uracil + proton + Nicotinamide adenine dinucleotide phosphate - reduced -> 5-Amino-6-(5-phosphoribitylamino)uracil + Nicotinamide adenine dinucleotide phosphate | cytosol | 1.1.1.193 | BN1711_RS03850 | -
GTPDPK: GTP diphosphokinase | ATP + GTP -> AMP + Guanosine 3-diphosphate 5-triphosphate + proton | cytosol | 2.7.6.5 | BN1711_RS03295 or BN1711_RS11495 | -
NTD5_a: 5-Nucleotidase (dTMP) | Water + NMN -> hydrogenphosphate + N-Ribosylnicotinamide | cytosol | 3.1.3.35, 3.1.3.5, 3.1.3.89 | BN1711_RS06310 or BN1711_RS11025 | -